# Protein export - Mycolicibacterium rhodesiae
KEGG pathway mrh03060
Organism: Mycolicibacterium rhodesiae (Prokaryotes > Bacteria > Actinomycetota > Mycolicibacterium)
Genes are placed on KEGG's reference pathway by orthology. The organism may not use every step.
Class: Genetic Information Processing > Folding, sorting and degradation

Genes:
* MycrhN_0657: preprotein translocase, SecY subunit [K03076]
* MycrhN_0779: preprotein translocase, SecE subunit [K03073]
* MycrhN_5331: protein translocase, SecG subunit [K03075]
* MycrhN_5466: protein-export membrane protein, SecD/SecF family [K03072]
* MycrhN_5465: protein-export membrane protein, SecD/SecF family [K03074]
* MycrhN_5467: preprotein translocase, YajC subunit [K03210]
* MycrhN_1815: membrane protein insertase, YidC/Oxa1 family, C-terminal domain protein [K03217]
* MycrhN_0389: preprotein translocase, SecA subunit [K03070; EC 7.4.2.8]
* MycrhN_4809: preprotein translocase subunit SecA (ATPase, RNA helicase) [K03070; EC 7.4.2.8]
* MycrhN_5858: signal recognition particle protein [K03106; EC 3.6.5.4]
* MycrhN_2063: Bacterial signal recognition particle RNA [K01983]
* MycrhN_5862: signal recognition particle-docking protein FtsY [K03110]
* MycrhN_4528: arsenite-activated ATPase ArsA [K01551; EC 7.3.2.7, 7.3.-.-]
* MycrhN_5096: twin arginine-targeting protein translocase, TatA/E family [K03116]
* MycrhN_3697: twin arginine-targeting protein translocase TatB [K03117]
* MycrhN_5095: twin arginine targeting protein translocase subunit TatC [K03118]
* MycrhN_5845: signal peptidase I [K03100; EC 3.4.21.89]
* MycrhN_5260: lipoprotein signal peptidase [K03101; EC 3.4.23.36]
